One subsystem of EMBL GEMs Corynebacterium auriscanis CIP 106629, a genome-scale metabolic model of Corynebacterium auriscanis CIP 106629: 59 reactions and 22 genes.
The model file names no subsystems; reactions are grouped by the subsystem or pathway that their identifiers have in BiGG, VMH, KEGG or MetaCyc, so a group may be only a fragment of its pathway.

- (R)-3-Hydroxytetradecanoyl-[acyl-carrier protein] => H2O + Trans-Tetradec-2-enoyl-[acyl-carrier protein] in the cytosol. 3-hydroxyacyl-[acyl-carrier-protein] dehydratase (n-C14:0) (EC 4.2.1.59), no gene assigned.
- H+ + NADH + Trans-Tetradec-2-enoyl-[acyl-carrier protein] => Myristoyl-ACP (n-C14:0ACP) + NAD+ in the cytosol. Enoyl-[acyl-carrier-protein] reductase (NADH) (n-C14:0) (EC 2.3.1.-), encoded by CAURIC_RS00665 [WP_084588199_1].
- H2O + Myristoyl-ACP (n-C14:0ACP) => Acyl carrier protein + H+ + Tetradecanoate (n-C14:0) in the cytosol. Fatty-acyl-ACP hydrolase (EC 3.1.2.14), no gene assigned.
- Acyl carrier protein + ATP + Hexadecanoate (n-C16:0) => AMP + Palmitoyl-ACP (n-C16:0ACP) + Diphosphate in the cytosol. Acyl-[acyl-carrier-protein] synthetase  (n-C16:0) (EC 6.2.1.20), no gene assigned.
- (R)-3-Hydroxyoctanoyl-[acyl-carrier protein] => H2O + Trans-Oct-2-enoyl-[acyl-carrier protein] in the cytosol. 3-hydroxyacyl-[acyl-carrier-protein] dehydratase (n-C8:0) (EC 4.2.1.59), no gene assigned.
- H+ + NADH + Trans-Oct-2-enoyl-[acyl-carrier protein] => NAD+ + Octanoyl-ACP (n-C8:0ACP) in the cytosol. Enoyl-[acyl-carrier-protein] reductase (NADH) (n-C8:0) (EC 2.3.1.-), encoded by CAURIC_RS00665 [WP_084588199_1].
- 2 D-Alanine + ATP <=> ADP + D-Alanyl-D-alanine + H+ + Phosphate in the cytosol. D-alanine-D-alanine ligase (reversible) (EC 6.3.2.4), encoded by WP_035113402.1.
- D-Alanyl-D-alanine + ATP + UDP-N-acetylmuramoyl-L-alanyl-D-gamma-glutamyl-meso-2,6-diaminopimelate => ADP + H+ + Phosphate + UDP-N-acetylmuramoyl-L-alanyl-D-glutamyl-meso-2,6-diaminopimeloyl-D-alanyl-D-alanine in the cytosol. UDP-N-acetylmuramoyl-L-alanyl-D-glutamyl-meso-2,6-diaminopimeloyl-D-alanyl-D-alanine synthetase (EC 6.3.2.10), encoded by CAURIC_RS03970 [WP_035113405_1].
- Undecaprenyl phosphate + UDP-N-acetylmuramoyl-L-alanyl-D-glutamyl-meso-2,6-diaminopimeloyl-D-alanyl-D-alanine => Undecaprenyl-diphospho-N-acetylmuramoyl-L-alanyl-D-glutamyl-meso-2,6-diaminopimeloyl-D-alanyl-D-alanine + UMP in the cytosol. Phospho-N-acetylmuramoyl-pentapeptide-transferase (meso-2,6-diaminopimelate) (EC 2.7.8.13), encoded by mraY [WP_035113404_1].
- UDP-N-acetyl-D-glucosamine + Undecaprenyl-diphospho-N-acetylmuramoyl-L-alanyl-D-glutamyl-meso-2,6-diaminopimeloyl-D-alanyl-D-alanine => H+ + Undecaprenyl-diphospho-N-acetylmuramoyl-(N-acetylglucosamine)-L-ala-D-glu-meso-2,6-diaminopimeloyl-D-ala-D-ala + UDP in the cytosol. UDP-N-acetylglucosamine-N-acetylmuramyl-(pentapeptide)pyrophosphoryl-undecaprenol N-acetylglucosamine transferase (EC 2.4.1.227), no gene assigned.
- ATP [cytosol] + CoA [cytosol] + Decanoate (n-C10:0) [periplasm] + H+ [periplasm] => AMP [cytosol] + Decanoyl-CoA (n-C10:0CoA) [cytosol] + H+ [cytosol] + Diphosphate [cytosol]. Fatty-acid-CoA ligase (decanoate transport via vectoral Co-A coupling), encoded by CAURIC_RS08275 [WP_052094779_1] or CAURIC_RS09900 [WP_052094909_1] or CAURIC_RS07040 [WP_052094995_1].
- ATP [cytosol] + CoA [cytosol] + Dodecanoate (n-C12:0) [periplasm] + H+ [periplasm] => AMP [cytosol] + Dodecanoyl-CoA (n-C12:0CoA) [cytosol] + H+ [cytosol] + Diphosphate [cytosol]. Fatty-acid-CoA ligase (dodecanoate transport via vectoral Co-A coupling), encoded by CAURIC_RS08275 [WP_052094779_1] or CAURIC_RS09900 [WP_052094909_1] or CAURIC_RS07040 [WP_052094995_1].
- ATP [cytosol] + CoA [cytosol] + H+ [periplasm] + Tetradecanoate (n-C14:0) [periplasm] => AMP [cytosol] + H+ [cytosol] + Diphosphate [cytosol] + Tetradecanoyl-CoA (n-C14:0CoA) [cytosol]. Fatty-acid-CoA ligase (tetradecanoate transport via vectoral Co-A coupling), encoded by CAURIC_RS08275 [WP_052094779_1] or CAURIC_RS09900 [WP_052094909_1] or CAURIC_RS07040 [WP_052094995_1].
- H2O + Tetradecanoyl-CoA (n-C14:0CoA) => CoA + H+ + Tetradecanoate (n-C14:0) in the cytosol. Fatty-acid-CoA thioesterase (tetradecanoate) (EC 3.1.2.2), encoded by CAURIC_RS02245 [WP_052095029_1].
- ATP [cytosol] + CoA [cytosol] + H+ [periplasm] + Tetradecenoate (n-C14:1) [periplasm] => AMP [cytosol] + H+ [cytosol] + Diphosphate [cytosol] + Tetradecenoyl-CoA (n-C14:1CoA) [cytosol]. Fatty-acid-CoA ligase (tetradecenoate transport via vectoral Co-A coupling), encoded by CAURIC_RS08275 [WP_052094779_1] or CAURIC_RS09900 [WP_052094909_1] or CAURIC_RS07040 [WP_052094995_1].
- H2O + Tetradecenoyl-CoA (n-C14:1CoA) => CoA + H+ + Tetradecenoate (n-C14:1) in the cytosol. Fatty-acid-CoA thioesterase (tetradecenoate), no gene assigned.
- ATP [cytosol] + CoA [cytosol] + H+ [periplasm] + Hexadecanoate (n-C16:0) [periplasm] => AMP [cytosol] + H+ [cytosol] + Palmitoyl-CoA (n-C16:0CoA) [cytosol] + Diphosphate [cytosol]. Fatty-acid-CoA ligase (hexadecanoate transport via vectoral Co-A coupling), encoded by CAURIC_RS08275 [WP_052094779_1] or CAURIC_RS09900 [WP_052094909_1] or CAURIC_RS07040 [WP_052094995_1].
- H2O + Palmitoyl-CoA (n-C16:0CoA) => CoA + H+ + Hexadecanoate (n-C16:0) in the cytosol. Fatty-acid-CoA thioesterase (hexadecanoate) (EC 3.1.2.22), encoded by CAURIC_RS02245 [WP_052095029_1].
- ATP [cytosol] + CoA [cytosol] + H+ [periplasm] + Hexadecenoate (n-C16:1) [periplasm] => AMP [cytosol] + H+ [cytosol] + Hexadecenoyl-CoA (n-C16:1CoA) [cytosol] + Diphosphate [cytosol]. Fatty-acid-CoA ligase (hexadecenoate transport via vectoral Co-A coupling), encoded by CAURIC_RS08275 [WP_052094779_1] or CAURIC_RS09900 [WP_052094909_1] or CAURIC_RS07040 [WP_052094995_1].
- H2O + Hexadecenoyl-CoA (n-C16:1CoA) => CoA + H+ + Hexadecenoate (n-C16:1) in the cytosol. Fatty-acid-CoA thioesterase (hexadecenoate), encoded by CAURIC_RS02245 [WP_052095029_1].
- ATP [cytosol] + CoA [cytosol] + H+ [periplasm] + Octadecanoate (n-C18:0) [periplasm] => AMP [cytosol] + H+ [cytosol] + Diphosphate [cytosol] + Stearoyl-CoA (n-C18:0CoA) [cytosol]. Fatty-acid-CoA ligase (octadecanoate transport via vectoral Co-A coupling), encoded by CAURIC_RS08275 [WP_052094779_1] or CAURIC_RS09900 [WP_052094909_1] or CAURIC_RS07040 [WP_052094995_1].
- H2O + Stearoyl-CoA (n-C18:0CoA) => CoA + H+ + Octadecanoate (n-C18:0) in the cytosol. Fatty-acid-CoA thioesterase (octadecanoate) (EC 3.1.2.2), no gene assigned.
- ATP [cytosol] + CoA [cytosol] + H+ [periplasm] + Octadecenoate (n-C18:1) [periplasm] => AMP [cytosol] + H+ [cytosol] + Octadecenoyl-CoA (n-C18:1CoA) [cytosol] + Diphosphate [cytosol]. Fatty-acid-CoA ligase (octadecenoate transport via vectoral Co-A coupling), encoded by CAURIC_RS08275 [WP_052094779_1] or CAURIC_RS09900 [WP_052094909_1] or CAURIC_RS07040 [WP_052094995_1].
- H2O + Octadecenoyl-CoA (n-C18:1CoA) => CoA + H+ + Octadecenoate (n-C18:1) in the cytosol. Fatty-acid-CoA thioesterase (octadecenoate), no gene assigned.
- ATP [cytosol] + CoA [cytosol] + H+ [periplasm] + Hexanoate (n-C6:0) [periplasm] => AMP [cytosol] + H+ [cytosol] + Hexanoyl-CoA (n-C6:0CoA) [cytosol] + Diphosphate [cytosol]. Fatty-acid-CoA ligase (hexanoate transport via vectoral Co-A coupling), encoded by CAURIC_RS08275 [WP_052094779_1] or CAURIC_RS09900 [WP_052094909_1] or CAURIC_RS07040 [WP_052094995_1].
- H2O + Hexanoyl-CoA (n-C6:0CoA) => CoA + H+ + Hexanoate (n-C6:0) in the cytosol. Fatty-acid-CoA thioesterase (hexanoate), no gene assigned.
- ATP [cytosol] + CoA [cytosol] + H+ [periplasm] + Octanoate (n-C8:0) [periplasm] => AMP [cytosol] + H+ [cytosol] + Octanoyl-CoA (n-C8:0CoA) [cytosol] + Diphosphate [cytosol]. Fatty-acid-CoA ligase (octanoate transport via vectoral Co-A coupling), encoded by CAURIC_RS08275 [WP_052094779_1] or CAURIC_RS09900 [WP_052094909_1] or CAURIC_RS07040 [WP_052094995_1].
- Acetyl-CoA + D-Glucosamine 1-phosphate => N-Acetyl-D-glucosamine 1-phosphate + CoA + H+ in the cytosol. Glucosamine-1-phosphate N-acetyltransferase (EC 2.3.1.157), encoded by glmU [WP_035115800_1].
- N-Acetyl-D-glucosamine 1-phosphate + H+ + UTP => Diphosphate + UDP-N-acetyl-D-glucosamine in the cytosol. UDP-N-acetylglucosamine diphosphorylase (EC 2.7.7.23), encoded by glmU [WP_035115800_1].
- Phosphoenolpyruvate + UDP-N-acetyl-D-glucosamine => Phosphate + UDP-N-acetyl-3-O-(1-carboxyvinyl)-D-glucosamine in the cytosol. UDP-N-acetylglucosamine 1-carboxyvinyltransferase (EC 2.5.1.7), no gene assigned.
- H+ + NADPH + UDP-N-acetyl-3-O-(1-carboxyvinyl)-D-glucosamine => NADP+ + UDP-N-acetylmuramate in the cytosol. UDP-N-acetylenolpyruvoylglucosamine reductase (EC 1.3.1.98), no gene assigned.
- L-Alanine + ATP + UDP-N-acetylmuramate => ADP + H+ + Phosphate + UDP-N-acetylmuramoyl-L-alanine in the cytosol. UDP-N-acetylmuramoyl-L-alanine synthetase (EC 6.3.2.8), encoded by WP_084588098.1.
- ATP + D-Glutamate + UDP-N-acetylmuramoyl-L-alanine => ADP + H+ + Phosphate + UDP-N-acetylmuramoyl-L-alanyl-D-glutamate in the cytosol. UDP-N-acetylmuramoyl-L-alanyl-D-glutamate synthetase (EC 6.3.2.9), encoded by CAURIC_RS03980 [WP_084588112_1].
- Meso-2,6-Diaminoheptanedioate + ATP + UDP-N-acetylmuramoyl-L-alanyl-D-glutamate => ADP + H+ + Phosphate + UDP-N-acetylmuramoyl-L-alanyl-D-gamma-glutamyl-meso-2,6-diaminopimelate in the cytosol. UDP-N-acetylmuramoyl-L-alanyl-D-glutamyl-meso-2,6-diaminopimelate synthetase (EC 6.3.2.13), encoded by CAURIC_RS03965 [WP_035113406_1].
- CTP + D-Glucose 1-phosphate + H+ <=> Diphosphate + CDP-glucose in the cytosol. Alpha-D-glucose cytidylyltransferase (EC 2.7.7.33), no gene assigned.
- CDP-glucose => H2O + CDP-4-dehydro-6-deoxy-D-glucose in the cytosol. CDP glucose 4 6 dehydratase (EC 4.2.1.45), no gene assigned.
- H+ + NADH + CDP-4-dehydro-6-deoxy-D-glucose => H2O + NAD+ + CDP-4-dehydro-3-6-dideoxy-D-glucose in the cytosol. CDP 4 dehydro 6 deoxyglucose reductase, no gene assigned.
- H+ + NADH + CDP-4-dehydro-3-6-dideoxy-D-glucose => NAD+ + CDP-abequose in the cytosol. CDP abequose synthase, no gene assigned.
- CDP-abequose + Undecaprenyl diphosphate galactose-rhamnose-mannose => CDP + H+ + Undecaprenyl diphosphate galactose-rhamnose-mannose-abequose in the cytosol. Abequosyl transferase, no gene assigned.
- Acetyl-CoA + Undecaprenyl diphosphate galactose-rhamnose-mannose-abequose => CoA + Undecaprenyl diphosphate galactose-rhamnose-mannose-abequose-acetyl in the cytosol. O-antigen Acetyl-Transferase, no gene assigned.
- DTTP + D-Glucose 1-phosphate + H+ => DTDPglucose + Diphosphate in the cytosol. Glucose-1-phosphate thymidylyltransferase (EC 2.7.7.24), encoded by rfbA [WP_035113566_1].
- DTDPglucose => DTDP-4-dehydro-6-deoxy-D-glucose + H2O in the cytosol. DTDPglucose 4,6-dehydratase (EC 4.2.1.46), encoded by wzt [WP_035116072_1].
- DTDP-4-dehydro-6-deoxy-D-glucose => DTDP-4-dehydro-6-deoxy-L-mannose in the cytosol. DTDP-4-dehydrorhamnose 3,5-epimerase (EC 5.1.3.13), encoded by CAURIC_RS09730 [WP_052094970_1].
- DTDP-4-dehydro-6-deoxy-L-mannose + H+ + NADPH => DTDP-L-rhamnose + NADP+ in the cytosol. DTDP-4-dehydrorhamnose reductase (EC 1.1.1.133), encoded by CAURIC_RS08590 [WP_035114785_1].
- DTDP-L-rhamnose + Undecaprenyl diphosphate galactose => DTDP + H+ + Undecaprenyl diphosphate galactose-rhamnose in the cytosol. Rhamnosyl transferase, no gene assigned.
- GDP-D-mannose + Undecaprenyl diphosphate galactose-rhamnose => GDP + H+ + Undecaprenyl diphosphate galactose-rhamnose-mannose in the cytosol. Mannosyl transferase, no gene assigned.
- D-Glutamate <=> L-Glutamate in the cytosol. Glutamate racemase (EC 5.1.1.3), encoded by murI [WP_035115482_1].
- GDP + H+ + D-Mannose 1-phosphate => GDP-D-mannose + Phosphate in the cytosol. Mannose-1-phosphate guanylyltransferase (GDP) (EC 2.7.7.22), no gene assigned.
- H2O + 1D-myo-Inositol 1-phosphate => Myo-Inositol + Phosphate in the cytosol. Myo-inositol 1-phosphatase (EC 3.1.3.25), encoded by CAURIC_RS04190 [WP_035113378_1] or WP_052094673.1.
- 2 Undecaprenyl-diphospho-N-acetylmuramoyl-(N-acetylglucosamine)-L-ala-D-glu-meso-2,6-diaminopimeloyl-D-ala-D-ala => 2 H+ + Two linked disacharide pentapeptide murein units (uncrosslinked, middle of chain) + 2 Undecaprenyl diphosphate in the extracellular space. Murein polymerizing transglycosylase, encoded by CAURIC_RS10230 [WP_052094963_1].
- Two linked disacharide pentapeptide murein units (uncrosslinked, middle of chain) => D-Alanine + Two disacharide linked murein units, pentapeptide crosslinked tetrapeptide (A2pm->D-ala) (middle of chain) in the extracellular space. Murein crosslinking transpeptidase 1A:(A2pm->D-ala) (periplasm), encoded by CAURIC_RS10230 [WP_052094963_1].
- Two linked disacharide pentapeptide murein units (uncrosslinked, middle of chain) => D-Alanyl-D-alanine + Two disacharide linked murein units, pentapeptide corsslinked tripeptide (A2pm->A2pm) (middle of chain) in the extracellular space. Murein crosslinking transpeptidase 1B:(A2pm->A2pm) (periplasm), encoded by CAURIC_RS10230 [WP_052094963_1].
- Two linked disacharide pentapeptide murein units (uncrosslinked, middle of chain) + Undecaprenyl-diphospho-N-acetylmuramoyl-(N-acetylglucosamine)-L-ala-D-glu-meso-2,6-diaminopimeloyl-D-ala-D-ala => H+ + Three linked disacharide pentapeptide murein units (uncrosslinked, middle of chain) + Undecaprenyl diphosphate in the extracellular space. Murein polymerizing transglycosylase 2 (three linked units), encoded by CAURIC_RS10230 [WP_052094963_1].
- Three linked disacharide pentapeptide murein units (uncrosslinked, middle of chain) => 2 D-Alanine + Three disacharide linked murein units (pentapeptide crosslinked tetrapeptide (A2pm->D-ala) tetrapeptide corsslinked tetrapeptide (A2pm->D-ala)) (middle of chain) in the extracellular space. Murein crosslinking transpeptidase 1A:(A2pm->D-ala) (periplasm), encoded by CAURIC_RS10230 [WP_052094963_1].
- D-Glucosamine 1-phosphate <=> D-Glucosamine 6-phosphate in the cytosol. Phosphoglucosamine mutase (EC 5.4.2.10), no gene assigned.
- H2O + Undecaprenyl diphosphate => H+ + Phosphate + Undecaprenyl phosphate in the cytosol. Undecaprenyl-diphosphatase, encoded by CAURIC_RS05050 [WP_035112715_1].
- 2 H+ + Undecaprenyl phosphate + UDPgalactose => UMP + Undecaprenyl diphosphate galactose in the cytosol. Undecaprenol-phosphate galactosephosphotransferase, no gene assigned.
- Undecaprenyl phosphate [extracellular space] => Undecaprenyl phosphate [cytosol]. Undecaprenyl phosphate transport (external to cytoplasm), no gene assigned.
- H2O + 2 NAD+ + UDPglucose => 3 H+ + 2 NADH + UDP-D-glucuronate in the cytosol. UDPglucose 6-dehydrogenase (EC 1.1.1.22), encoded by CAURIC_RS01230 [WP_035116234_1].

Subsystem: Cell Envelope Biosynthesis